Organism: Utricularia gibba
Source: PlantRegMap
Method: promoter scan with the factor's binding motif, no further support

Genes with the motif in their promoter (416):
Scf00631.g20262, Scf00002.g446, Scf00439.g17697, Scf01072.g23580, Scf00084.g7601, Scf00221.g13020, Scf00047.g5226, Scf00217.g12901, ctg33497.g27889, Scf00014.g2122, Scf00015.g2155, Scf00588.g19825, Scf00032.g3988, Scf00439.g17698, Scf00006.g1141, Scf00080.g7380, Scf00140.g10284, Scf00161.g11075, Scf00378.g16582, Scf00221.g13021, Scf00150.g10641, Scf00029.g3725, ctg26371.g27641, ctg42114.g28133, Scf00180.g11674,
Scf00038.g4455, Scf00729.g21221, Scf00028.g3567, Scf00006.g1203, Scf00136.g10149, Scf00170.g11396, Scf00248.g13733, Scf00895.g22561, Scf00212.g12736, Scf00011.g1725, Scf00510.g18811, Scf00469.g18194, ctg14955.g27044, Scf00486.g18452, Scf01278.g24386, Scf00957.g22954, Scf00310.g15212, Scf00183.g11760, Scf00515.g18900, ctg09882.g26565, Scf00053.g5710, Scf00594.g19881, Scf00744.g21357, Scf00001.g43, Scf00309.g15205,
Scf00601.g19960, Scf00266.g14183, Scf00107.g8794, Scf00009.g1513, Scf00296.g14924, Scf00094.g8151, Scf01669.g25210, Scf01360.g24611, Scf01319.g24500, Scf00303.g15075, Scf00017.g2406, ctg50723.g28296, Scf00041.g4777, Scf00157.g10904, Scf00315.g15314, ctg23600.g27518, Scf00403.g17067, Scf00046.g5195, Scf00009.g1541, Scf00709.g21026, Scf01554.g25055, Scf00008.g1381, Scf00156.g10864, Scf00442.g17745, Scf01437.g24814,
Scf00609.g20053, Scf00215.g12840, Scf02080.g25625, Scf00038.g4477, Scf00025.g3306, Scf01856.g25425, Scf00472.g18227, Scf00115.g9192, Scf00118.g9343, Scf00633.g20283, Scf00493.g18568, Scf01431.g24798, Scf00094.g8150, Scf00378.g16593, Scf00471.g18219, Scf00038.g4478, Scf00101.g8479, Scf01249.g24297, Scf00278.g14475, Scf00091.g7990, Scf00623.g20165, Scf00094.g8164, Scf00001.g258, Scf00108.g8876, Scf00157.g10905,
Scf00571.g19603, Scf00614.g20103, ctg17675.g27209, Scf00113.g9128, Scf00185.g11828, Scf00018.g2626, Scf00456.g17986, Scf00462.g18080, Scf00346.g15958, Scf00456.g17991, Scf00337.g15753, Scf00520.g18970, Scf03206.g26159, Scf00149.g10590, Scf01028.g23348, Scf00136.g10125, Scf00080.g7356, Scf00759.g21493, ctg27575.g27678, Scf00151.g10709, Scf01356.g24605, Scf00572.g19622, Scf01281.g24400, Scf00006.g1142, Scf00133.g10016,
ctg34801.g27934, Scf00070.g6795, Scf00041.g4754, Scf00752.g21428, Scf00629.g20242, Scf02069.g25615, Scf00026.g3373, Scf00034.g4106, Scf00706.g21002, Scf02765.g26003, Scf00001.g94, Scf00214.g12816, Scf01463.g24874, Scf00112.g9047, Scf00220.g12984, Scf00142.g10361, Scf00297.g14967, Scf00921.g22736, Scf01187.g24086, Scf00079.g7266, Scf00642.g20377, Scf00382.g16673, Scf00448.g17848, Scf01072.g23579, Scf00408.g17167,
Scf00092.g8023, ctg19350.g27329, Scf00075.g7048, Scf00826.g22059, Scf00019.g2661, Scf00029.g3717, Scf01134.g23866, Scf00022.g3066, Scf00421.g17392, Scf00080.g7381, Scf01032.g23369, Scf00817.g21998, Scf00031.g3843, Scf00720.g21119, Scf01099.g23717, Scf00167.g11281, Scf00120.g9432, Scf00004.g798, Scf00572.g19621, Scf01118.g23795, Scf00902.g22611, Scf00167.g11294, Scf00087.g7784, Scf00042.g4809, Scf01080.g23621,
Scf01213.g24189, Scf00371.g16456, Scf01546.g25034, Scf00011.g1801, Scf00601.g19962, Scf00503.g18702, Scf00110.g8962, Scf00206.g12530, Scf00400.g17007, Scf00717.g21094, Scf00802.g21885, Scf00015.g2225, ctg32287.g27845, Scf00100.g8434, Scf00080.g7327, Scf00733.g21253, Scf00552.g19357, Scf01246.g24288, Scf00025.g3286, Scf00056.g5884, Scf00575.g19656, Scf00196.g12179, Scf00166.g11273, Scf00651.g20474, Scf00533.g19114,
Scf00042.g4845, Scf00297.g14955, Scf01162.g24006, Scf00084.g7632, Scf00099.g8397, Scf00665.g20624, Scf00180.g11680, Scf00304.g15102, Scf00112.g9048, Scf00300.g15001, Scf00600.g19942, Scf00194.g12129, Scf00361.g16271, Scf00032.g4006, Scf00025.g3255, Scf00245.g13665, Scf00050.g5493, Scf00203.g12450, Scf00002.g449, Scf00001.g192, Scf00060.g6208, Scf00143.g10385, Scf00119.g9406, Scf00324.g15486, Scf01518.g24987,
Scf00236.g13450, Scf00805.g21908, Scf00324.g15487, Scf00202.g12395, Scf00036.g4289, Scf00153.g10744, ctg13594.g26934, ctg54194.g28365, Scf00979.g23088, Scf00179.g11669, Scf01099.g23716, Scf01087.g23659, Scf00102.g8579, Scf00199.g12292, Scf00237.g13479, Scf00005.g956, Scf00229.g13251, Scf00001.g193, Scf00192.g12065, Scf00976.g23068, Scf00060.g6190, Scf00229.g13234, Scf01035.g23390, Scf00554.g19394, Scf00396.g16938,
Scf00472.g18235, Scf00489.g18524, Scf01719.g25272, Scf00012.g1925, Scf00010.g1684, Scf00765.g21552, Scf00072.g6862, Scf01401.g24722, Scf00004.g760, Scf00146.g10471, Scf00340.g15813, Scf00676.g20728, Scf00021.g2884, Scf00562.g19469, Scf00983.g23110, Scf00215.g12841, Scf00198.g12279, Scf00775.g21644, Scf00666.g20632, Scf00357.g16179, Scf00642.g20382, Scf00642.g20381, Scf00687.g20796, Scf00251.g13793, Scf04702.g26539,
Scf01385.g24673, Scf00300.g15002, Scf00011.g1724, Scf00024.g3172, Scf00299.g14984, Scf00090.g7902, Scf00026.g3357, Scf00751.g21416, ctg22319.g27474, Scf03533.g26249, Scf01210.g24178, Scf00383.g16693, Scf00018.g2528, Scf00162.g11112, Scf00268.g14236, Scf00635.g20301, Scf00160.g11054, Scf00223.g13058, Scf00098.g8392, Scf00100.g8466, Scf00067.g6631, Scf00220.g12983, Scf00131.g9932, Scf00217.g12899, Scf00202.g12394,
Scf00547.g19318, Scf01304.g24456, Scf00281.g14571, ctg10123.g26603, Scf00570.g19595, Scf01114.g23774, Scf01945.g25509, Scf00028.g3615, Scf00008.g1423, Scf00041.g4755, Scf01102.g23731, Scf00212.g12728, Scf00233.g13353, Scf01076.g23604, Scf00817.g21997, Scf00396.g16939, Scf00871.g22390, ctg24819.g27577, Scf00456.g17992, Scf00097.g8327, Scf00046.g5155, Scf01278.g24387, Scf00136.g10140, Scf00718.g21105, Scf00060.g6193,
Scf00646.g20421, Scf00361.g16267, Scf00923.g22747, Scf00316.g15326, Scf02403.g25835, Scf00789.g21774, Scf00100.g8459, Scf00001.g146, Scf00066.g6575, ctg27422.g27676, Scf00149.g10631, Scf00014.g2121, Scf00055.g5840, Scf01269.g24359, Scf00484.g18421, Scf00473.g18247, Scf01820.g25388, Scf00423.g17415, Scf00699.g20930, Scf00186.g11838, Scf00016.g2319, Scf00031.g3844, Scf01361.g24616, Scf01294.g24425, Scf00796.g21836,
Scf00101.g8482, Scf00227.g13168, Scf00337.g15754, Scf00668.g20653, Scf00854.g22285, Scf00184.g11768, Scf00325.g15519, Scf00003.g731, Scf00624.g20184, Scf01102.g23732, Scf00727.g21194, Scf00026.g3346, Scf00242.g13590, Scf00076.g7130, Scf00205.g12524, Scf00794.g21819, Scf00420.g17368, Scf00180.g11688, Scf00012.g1900, Scf00084.g7633, Scf00527.g19029, Scf00118.g9387, Scf00041.g4787, Scf00004.g875, Scf00020.g2849,
Scf00628.g20231, Scf00191.g12014, Scf00060.g6146, Scf00633.g20284, Scf01729.g25283, Scf00237.g13480, Scf00501.g18690, Scf01137.g23888, Scf01657.g25187, Scf00100.g8436, Scf00510.g18821, Scf00004.g901, ctg30881.g27800, Scf00572.g19620, Scf00865.g22349, Scf00080.g7326, Scf00062.g6325, Scf01244.g24285, Scf01124.g23824, Scf00061.g6241, Scf00722.g21147, Scf00699.g20935, Scf00421.g17382, Scf00220.g12985, Scf00717.g21095,
Scf00040.g4691, Scf00211.g12691, Scf03754.g26287, Scf00300.g15003, Scf00720.g21118, Scf00805.g21909, Scf00047.g5206, ctg13065.g26886, Scf00020.g2806, Scf00214.g12804, Scf01490.g24920, Scf00002.g573, Scf01169.g24026, Scf00034.g4177, Scf00120.g9433, Scf00058.g6058

Regulon: Scf00456.g18002 targets
